Pathway: O-Antigen nucleotide sugar biosynthesis - Hafnia alvei
KEGG pathway hav00541
Organism: Hafnia alvei (Prokaryotes > Bacteria > Enterobacteria > Hafnia)
Projected from a reference pathway through KEGG orthologs, so not all of it need apply to this organism.
Only part of this genome's gene assignments is listed here.
Class: Metabolism > Glycan biosynthesis and metabolism

Und-P-alpha-L-Ara4N biosynthesis, UDP-Glc => UDP-L-Ara4FN => Und-P-alpha-L-Ara4N (module M00761, complete in this genome)
Step 1: UDP-glucose => UDP-glucuronate. UDP-glucose + H2O + 2 NAD+ <=> UDP-glucuronate + 2 NADH + 2 H+ (R00286, EC 1.1.1.22). Catalysed by UDPglucose 6-dehydrogenase: AT03_13910.
Step 2: UDP-glucuronate => UDP-L-Ara4O. UDP-glucuronate + NAD+ <=> UDP-L-Ara4O + CO2 + NADH + H+ (R07658, EC 1.1.1.305). Catalysed by UDP-4-amino-4-deoxy-L-arabinose formyltransferase / UDP-glucuronic acid dehydrogenase (UDP-4-keto-hexauronic acid decarboxylating): AT03_10625.
Step 3: UDP-L-Ara4O => UDP-L-Ara4N. UDP-L-Ara4O + L-Glutamate <=> UDP-L-Ara4N + 2-Oxoglutarate (R07659, EC 2.6.1.87). Catalysed by UDP-4-amino-4-deoxy-L-arabinose-oxoglutarate aminotransferase: AT03_10615.
Step 4: UDP-L-Ara4N => UDP-L-Ara4FN. 10-Formyltetrahydrofolate + UDP-L-Ara4N <=> Tetrahydrofolate + UDP-L-Ara4FN (R07660, EC 2.1.2.13). Catalysed by UDP-4-amino-4-deoxy-L-arabinose formyltransferase / UDP-glucuronic acid dehydrogenase (UDP-4-keto-hexauronic acid decarboxylating): AT03_10625.
Step 5: UDP-L-Ara4FN => Undecaprenyl phosphate alpha-L-Ara4FN. UDP-L-Ara4FN + di-trans,poly-cis-Undecaprenyl phosphate <=> Undecaprenyl phosphate alpha-L-Ara4FN + UDP (R07661, EC 2.4.2.53). Catalysed by undecaprenyl-phosphate 4-deoxy-4-formamido-L-arabinose transferase: AT03_10620.
Step 6: Undecaprenyl phosphate alpha-L-Ara4FN => Undecaprenyl phosphate alpha-L-Ara4N. Undecaprenyl phosphate alpha-L-Ara4FN + H2O <=> Undecaprenyl phosphate alpha-L-Ara4N + Formate (R07662, EC 3.5.1.-). Catalysed by undecaprenyl phosphate-alpha-L-ara4FN deformylase: AT03_10630.

ADP-LDmanHep biosynthesis, sedoheptulose-7P => ADP-LDmanHep (module M00064, complete in this genome)
Step 1: Sedoheptulose 7-phosphate <=> D-glycero-beta-D-manno-Heptose 7-phosphate (R05645, EC 5.3.1.28). Catalysed by D-sedoheptulose 7-phosphate isomerase: gmhA (AT03_17245).
Step 2: D-glycero-beta-D-manno-Heptose 7-phosphate => D-glycero-beta-D-manno-Heptose 1,7-bisphosphate. ATP + D-glycero-beta-D-manno-Heptose 7-phosphate <=> ADP + D-glycero-beta-D-manno-Heptose 1,7-bisphosphate (R05646, EC 2.7.1.167). Catalysed by D-beta-D-heptose 7-phosphate kinase / D-beta-D-heptose 1-phosphate adenosyltransferase: AT03_03990.
Step 3: D-glycero-beta-D-manno-Heptose 1,7-bisphosphate => D-glycero-beta-D-manno-Heptose 1-phosphate. D-glycero-beta-D-manno-Heptose 1,7-bisphosphate + H2O <=> D-glycero-beta-D-manno-Heptose 1-phosphate + Orthophosphate (R05647, EC 3.1.3.82). Catalysed by D-glycero-D-manno-heptose 1,7-bisphosphate phosphatase: AT03_18660.
Step 4: D-glycero-beta-D-manno-Heptose 1-phosphate => ADP-D-glycero-beta-D-manno-heptose. ATP + D-glycero-beta-D-manno-Heptose 1-phosphate <=> Diphosphate + ADP-D-glycero-beta-D-manno-heptose (R05644, EC 2.7.7.70). Catalysed by D-beta-D-heptose 7-phosphate kinase / D-beta-D-heptose 1-phosphate adenosyltransferase: AT03_03990.
Step 5: ADP-D-glycero-beta-D-manno-heptose <=> ADP-L-glycero-beta-D-manno-heptose (R05176, EC 5.1.3.20). Catalysed by ADP-L-glycero-D-manno-heptose 6-epimerase: rfaD (AT03_01270).

UDP-ManNAcA biosynthesis, UDP-GlcNAc => UDP-ManNAcA (module M01014, complete in this genome)
Step 1: UDP-N-acetyl-alpha-D-glucosamine <=> UDP-N-acetyl-D-mannosamine (R00420, EC 5.1.3.14). Catalysed by UDP-N-acetylglucosamine 2-epimerase (non-hydrolysing): AT03_01710.
Step 2: UDP-N-acetyl-D-mannosamine => UDP-N-acetyl-D-mannosaminouronate. UDP-N-acetyl-D-mannosamine + 2 NAD+ + H2O <=> UDP-N-acetyl-D-mannosaminouronate + 2 NADH + 2 H+ (R03317, EC 1.1.1.336). Catalysed by UDP-N-acetyl-D-mannosaminuronic acid dehydrogenase: wecC (AT03_01715).

GDP-DDmanHep biosynthesis, sedoheptulose-7P => GDP-DDmanHep (module M01028, partly present)
Step 1: Sedoheptulose 7-phosphate <=> D-glycero-alpha-D-manno-Heptose 7-phosphate (R09769, EC 5.3.1.28). Catalysed by D-sedoheptulose 7-phosphate isomerase: gmhA.
Step 2: D-glycero-alpha-D-manno-Heptose 7-phosphate => D-glycero-alpha-D-manno-Heptose 1,7-bisphosphate. Reaction R09770.
Step 3: D-glycero-alpha-D-manno-Heptose 1,7-bisphosphate => D-glycero-alpha-D-manno-Heptose 1-phosphate. D-glycero-alpha-D-manno-Heptose 1,7-bisphosphate + H2O <=> D-glycero-alpha-D-manno-Heptose 1-phosphate + Orthophosphate (R09771, EC 3.1.3.83). Catalysed by D-glycero-D-manno-heptose 1,7-bisphosphate phosphatase: AT03_18660.
Step 4: D-glycero-alpha-D-manno-Heptose 1-phosphate => GDP-D-glycero-alpha-D-manno-heptose. Reaction R09772.

Further reactions
  N-Acetyl-D-mannosamine => N-Acetyl-D-mannosamine 6-phosphate. ATP + N-Acetyl-D-mannosamine <=> ADP + N-Acetyl-D-mannosamine 6-phosphate (R02705, EC 2.7.1.60). Catalysed by N-acylmannosamine kinase: AT03_18830.
  D-Ribulose 5-phosphate <=> D-Arabinose 5-phosphate. D-Arabinose 5-phosphate <=> D-Ribulose 5-phosphate (R01530, EC 5.3.1.13). Catalysed by arabinose-5-phosphate isomerase: AT03_18925.
  dTDP-4-oxo-6-deoxy-D-glucose => dTDP-4-amino-4,6-dideoxy-D-glucose. dTDP-4-amino-4,6-dideoxy-D-glucose + 2-Oxoglutarate <=> dTDP-4-oxo-6-deoxy-D-glucose + L-Glutamate (R02773, EC 2.6.1.33). Catalysed by dTDP-4-amino-4,6-dideoxy-D-glucose transaminase: AT03_13955.
  N-Acetylneuraminate => N-Acetyl-D-mannosamine. N-Acetylneuraminate <=> N-Acetyl-D-mannosamine + Pyruvate (R01811, EC 4.1.3.3). Catalysed by N-acetylneuraminate lyase: AT03_18510.
  D-Glucose 1-phosphate <=> UDP-glucose. UTP + D-Glucose 1-phosphate <=> Diphosphate + UDP-glucose (R00289, EC 2.7.7.9). Catalysed by UTP--glucose-1-phosphate uridylyltransferase: AT03_04545, AT03_10125, AT03_13915.
  N-Acetyl-alpha-D-glucosamine 1-phosphate => UDP-N-acetyl-alpha-D-glucosamine. UTP + N-Acetyl-alpha-D-glucosamine 1-phosphate <=> Diphosphate + UDP-N-acetyl-alpha-D-glucosamine (R00416, EC 2.7.7.23). Catalysed by bifunctional UDP-N-acetylglucosamine pyrophosphorylase / glucosamine-1-phosphate N-acetyltransferase: glmU (AT03_00620).

Modules complete in this genome
  CMP-KDO biosynthesis, ribulose-5P => CMP-KDO (M00063)
  ADP-LDmanHep biosynthesis, sedoheptulose-7P => ADP-LDmanHep (M00064)
  Und-P-alpha-L-Ara4N biosynthesis, UDP-Glc => UDP-L-Ara4FN => Und-P-alpha-L-Ara4N (M00761)
  UDP-ManNAcA biosynthesis, UDP-GlcNAc => UDP-ManNAcA (M01014)
